EMBL GEMs Francisella persica ATCC VR 331: Nucleotide Salvage Pathway
Organism: Francisella persica ATCC VR 331
62 reactions and 23 genes.
The model file names no subsystems; reactions are grouped by the subsystem or pathway that their identifiers have in BiGG, VMH, KEGG or MetaCyc, so a group may be only a fragment of its pathway.

reaction | equation | compartment | EC | gene rule | PMID
Adenylate kinase | AMP + ATP <=> 2 ADP | cytosol | 2.7.4.3 | WP_064461064.1 | -
Adentylate kinase (GTP) | AMP + GTP <=> ADP + GDP | cytosol | 2.7.4.4 | WP_064461064.1 | -
Adenosine kinase | Adenosine + ATP => ADP + AMP + H+ | cytosol | 2.7.1.74 | WP_064461064.1 | -
Ap4A synthetase | 2 ATP + H+ => P1,P4-Bis(5'-adenosyl) tetraphosphate + Diphosphate | cytosol | 2.7.7 | WP_064461513.1 | -
Ap4A hydrolase | P1,P4-Bis(5'-adenosyl) tetraphosphate + H2O => 2 ADP + 2 H+ | cytosol | 3.6.1.41 | WP_064460910.1 | -
ATP amine hydrolysis (spontaneous) | ATP + H+ + H2O => ITP + Ammonium | cytosol | 3.5.4.18 | none (spontaneous) | -
Adentylate kinase (ITP) | AMP + ITP <=> ADP + IDP | cytosol | - | WP_064461064.1 | -
Nucleoside-triphosphatase (ITP) | H2O + ITP => H+ + IDP + Phosphate | cytosol | 3.6.1.5 | WP_064460917.1 | -
Nucleoside triphosphate pyrophosphorylase (itp) | H2O + ITP => H+ + IMP + Diphosphate | cytosol | 3.6.1.8 | WP_064460747.1 | -
Cytosine deaminase | Cytosine + H+ + H2O => Ammonium + Uracil | cytosol | 3.5.4.1 | WP_064461520.1 | -
Deoxyuridine phosphorylase | Deoxyuridine + Phosphate <=> 2-Deoxy-D-ribose 1-phosphate + Uracil | cytosol | 2.4.2.4 | WP_064461109.1 | -
Purine-nucleoside phosphorylase (Deoxyadenosine) | Deoxyadenosine + Phosphate <=> 2-Deoxy-D-ribose 1-phosphate + Adenine | cytosol | 2.4.2.1 | WP_064461109.1 | -
Purine-nucleoside phosphorylase (Deoxyguanosine) | Deoxyguanosine + Phosphate <=> 2-Deoxy-D-ribose 1-phosphate + Guanine | cytosol | 2.4.2.4 | WP_064461109.1 | -
Purine-nucleoside phosphorylase (Deoxyinosine) | Deoxyinosine + Phosphate <=> 2-Deoxy-D-ribose 1-phosphate + Hypoxanthine | cytosol | 2.4.2.4 | WP_064461109.1 | -
Thymidine phosphorylase | Phosphate + Thymidine <=> 2-Deoxy-D-ribose 1-phosphate + Thymine | cytosol | 2.4.2.4 | - | -
Hypoxanthine phosphoribosyltransferase (Hypoxanthine) | Hypoxanthine + 5-Phospho-alpha-D-ribose 1-diphosphate => IMP + Diphosphate | cytosol | 2.4.2.8 | WP_064461504.1 | -
Purine-nucleoside phosphorylase (Inosine) | Inosine + Phosphate <=> Hypoxanthine + Alpha-D-Ribose 1-phosphate | cytosol | 2.4.2.15 | WP_064461109.1 | -
Purine-nucleoside phosphorylase (Adenosine) | Adenosine + Phosphate <=> Adenine + Alpha-D-Ribose 1-phosphate | cytosol | 2.4.2.1 | WP_064461109.1 | -
Adenine phosphoribosyltransferase | Adenine + 5-Phospho-alpha-D-ribose 1-diphosphate => AMP + Diphosphate | cytosol | 2.4.2.8 | WP_064461504.1 or WP_064461696.1 | -
Purine-nucleoside phosphorylase (Guanosine) | Guanosine + Phosphate <=> Guanine + Alpha-D-Ribose 1-phosphate | cytosol | 2.4.2.15 | WP_064461109.1 | -
Guanine deaminase | Guanine + H+ + H2O => Ammonium + Xanthine | cytosol | 3.5.4.3 | - | -
Purine-nucleoside phosphorylase (Xanthosine) | Phosphate + Xanthosine <=> Alpha-D-Ribose 1-phosphate + Xanthine | cytosol | 2.4.2.1 | WP_064461109.1 | -
Xanthine phosphoribosyltransferase | 5-Phospho-alpha-D-ribose 1-diphosphate + Xanthine => Diphosphate + Xanthosine 5'-phosphate | cytosol | 2.4.2.8 | WP_064461504.1 | -
Guanine phosphoribosyltransferase | Guanine + 5-Phospho-alpha-D-ribose 1-diphosphate => GMP + Diphosphate | cytosol | 2.4.2.8 | WP_064461504.1 | -
Guanylate kinase (GMP:ATP) | ATP + GMP <=> ADP + GDP | cytosol | 2.7.4.8 | WP_064460996.1 | -
ATP:cytidine 5'-phosphotransferase | ATP + Cytidine => ADP + CMP + H+ | cytosol | 2.7.1.48 | WP_064460940.1 | -
Cytidine kinase (GTP) | Cytidine + GTP => CMP + GDP + H+ | cytosol | 2.7.1.48 | WP_064460940.1 | -
Cytidylate kinase (CMP) | ATP + CMP <=> ADP + CDP | cytosol | 2.7.4.25 | WP_064461036.1 | -
Nucleoside-diphosphate kinase (ATP:CDP) | ATP + CDP <=> ADP + CTP | cytosol | 2.7.4.6 | WP_064461064.1 or WP_064461433.1 | -
Nucleoside-triphosphatase (CTP) | CTP + H2O => CDP + H+ + Phosphate | cytosol | 3.6.1.5 | WP_064460917.1 | -
Ribonucleoside-diphosphate reductase (CDP) | CDP + Reduced thioredoxin => DCDP + H2O + Oxidized thioredoxin | cytosol | 1.17.4.1 | WP_064460796.1 or WP_064461047.1 | -
Cytidylate kinase (dCMP) | ATP + DCMP <=> ADP + DCDP | cytosol | 2.7.4.25 | WP_064461036.1 | -
Nucleoside-diphosphate kinase (ATP:dCDP) | ATP + DCDP <=> ADP + DCTP | cytosol | 2.7.4.6 | WP_064461064.1 or WP_064461433.1 | -
DCTP deaminase | DCTP + H+ + H2O => DUTP + Ammonium | cytosol | 3.5.4.13 | WP_064460963.1 | -
DUTP diphosphatase | DUTP + H2O => DUMP + H+ + Diphosphate | cytosol | 3.6.1.23 | WP_064461465.1 | -
Thymidylate synthase | DUMP + 5,10-Methylenetetrahydrofolate => 7,8-Dihydrofolate + DTMP | cytosol | 2.1.1.45 | WP_064461286.1 | -
DTMP kinase | ATP + DTMP <=> ADP + DTDP | cytosol | 2.7.4.9 | WP_064460667.1 | -
Nucleoside-diphosphate kinase (ATP:dTDP) | ATP + DTDP <=> ADP + DTTP | cytosol | 2.7.4.6 | WP_064461064.1 or WP_064461433.1 | -
Uridylate kinase (dUMP) | ATP + DUMP <=> ADP + DUDP | cytosol | 2.7.4.9 | WP_064461469.1 | -
Nucleoside-diphosphate kinase (ATP:dUDP) | ATP + DUDP <=> ADP + DUTP | cytosol | 2.7.4.6 | WP_064461064.1 or WP_064461433.1 | -
Deoxyadenylate kinase | ATP + DAMP <=> ADP + DADP | cytosol | 2.7.4.3 | WP_064460661.1 or WP_064461064.1 | -
Nucleoside-diphosphate kinase (ATP:dADP) | ATP + DADP <=> ADP + DATP | cytosol | 2.7.4.6 | WP_064461064.1 or WP_064461433.1 | -
DATP amine hydrolysis (spontaneous) | DATP + H+ + H2O => DITP + Ammonium | cytosol | - | none (spontaneous) | -
Nucleoside triphosphate pyrophosphorylase (ditp) | DITP + H2O => DIMP + H+ + Diphosphate | cytosol | 3.6.1.66 | WP_064460747.1 | -
5'-nucleotidase (dIMP) | DIMP + H2O => Deoxyinosine + Phosphate | cytosol | - | - | -
Deoxyguanylate kinase (dGMP:ATP) | ATP + DGMP <=> ADP + DGDP | cytosol | 2.7.4.8 | WP_064460996.1 | -
Nucleoside-diphosphate kinase (ATP:dGDP) | ATP + DGDP <=> ADP + DGTP | cytosol | 2.7.4.6 | WP_064461064.1 or WP_064461433.1 | -
Nucleoside triphosphate tripolyhydrolase | DGTP + H2O => Deoxyguanosine + Inorganic triphosphate | cytosol | 3.1.5.1 | WP_064461136.1 | -
Deoxyuridine kinase (ATP:Deoxyuridine) | ATP + Deoxyuridine => ADP + DUMP + H+ | cytosol | 2.7.1.21 | - | -
GTP amine hydrolysis (spontaneous) | GTP + H+ + H2O => Ammonium + XTP | cytosol | - | none (spontaneous) | -
Nucleoside triphosphate pyrophosphorylase (xtp) | H2O + XTP => H+ + Diphosphate + Xanthosine 5'-phosphate | cytosol | 3.6.1.66 | WP_064460747.1 | -
Nucleoside-diphosphate kinase (ATP:GDP) | ATP + GDP <=> ADP + GTP | cytosol | 2.7.4.6 | WP_064461064.1 or WP_064461433.1 | -
Nucleoside-diphosphate kinase (ATP:UDP) | ATP + UDP <=> ADP + UTP | cytosol | 2.7.4.6 | WP_064461064.1 or WP_064461433.1 | -
Nicotinate-nucleotide adenylyltransferase | ATP + H+ + Nicotinate D-ribonucleotide <=> Deamino-NAD+ + Diphosphate | cytosol | 2.7.7.18 | WP_064460860.1 | -
Nucleoside-triphosphatase (GTP) | GTP + H2O => GDP + H+ + Phosphate | cytosol | 3.6.5.6 | WP_064460917.1 | -
Nucleoside triphosphate tripolyhydrolase | GTP + H2O => Guanosine + Inorganic triphosphate | cytosol | - | WP_064461136.1 | -
Ribonucleoside-diphosphate reductase (ADP) | ADP + Reduced thioredoxin => DADP + H2O + Oxidized thioredoxin | cytosol | 1.17.4.1 | WP_064460796.1 or WP_064461047.1 | -
Ribonucleoside-diphosphate reductase (GDP) | GDP + Reduced thioredoxin => DGDP + H2O + Oxidized thioredoxin | cytosol | 1.17.4.1 | WP_064460796.1 or WP_064461047.1 | -
Ribonucleoside-diphosphate reductase (UDP) | Reduced thioredoxin + UDP => DUDP + H2O + Oxidized thioredoxin | cytosol | 1.17.4.1 | WP_064460796.1 or WP_064461047.1 | -
Uridine kinase  ATPUridine | ATP + Uridine => ADP + H+ + UMP | cytosol | 2.7.1.48 | WP_064460940.1 | -
UMP kinase | ATP + UMP <=> ADP + UDP | cytosol | 2.7.4.4 | WP_064461036.1 or WP_064461469.1 | -
Uridine kinase (GTP:Uridine) | GTP + Uridine => GDP + H+ + UMP | cytosol | 2.7.1.48 | WP_064460940.1 | -